Pathway: Propanoate metabolism - Proteus terrae subsp. cibarius
KEGG pathway pcib00640
Organism: Proteus terrae subsp. cibarius (Prokaryotes > Bacteria > Enterobacteria > Proteus)
Derived from the reference map by orthology, which does not show that the pathway is active here.
Class: Metabolism > Carbohydrate metabolism

[Reactions]
* Propenoyl-CoA <=> 3-Hydroxypropionyl-CoA. 3-Hydroxypropionyl-CoA <=> Propenoyl-CoA + H2O (R03045, EC 4.2.1.17). Catalysed by 3-hydroxyacyl-CoA dehydrogenase / enoyl-CoA hydratase / 3-hydroxybutyryl-CoA epimerase: fadJ (F9282_12705); 3-hydroxyacyl-CoA dehydrogenase / enoyl-CoA hydratase / 3-hydroxybutyryl-CoA epimerase / enoyl-CoA isomerase: fadB (F9282_01925).
* Propanoyl-CoA => (S)-Methylmalonyl-CoA. ATP + Propanoyl-CoA + HCO3- <=> ADP + Orthophosphate + (S)-Methylmalonyl-CoA (R01859, EC 6.4.1.3). Catalysed by acetyl-CoA/propionyl-CoA/long-chain acyl-CoA carboxylase, biotin carboxylase, biotin carboxyl carrier protein: F9282_01995.
* (Z)-But-2-ene-1,2,3-tricarboxylate <=> (2S,3R)-3-Hydroxybutane-1,2,3-tricarboxylate. (2S,3R)-3-Hydroxybutane-1,2,3-tricarboxylate <=> (Z)-But-2-ene-1,2,3-tricarboxylate + H2O (R04425, EC 4.2.1.99). Catalysed by aconitate hydratase 2 / 2-methylisocitrate dehydratase: acnB (F9282_13695).
* Propanoyl-CoA <=> Propionyladenylate. Propionyladenylate + CoA <=> AMP + Propanoyl-CoA (R00926, EC 6.2.1.1). Catalysed by acetyl-CoA synthetase: acs (F9282_19290).
* Propionyladenylate <=> Propanoate. ATP + Propanoate <=> Diphosphate + Propionyladenylate (R01354, EC 6.2.1.1). Catalysed by acetyl-CoA synthetase: acs.
* Propanoyl phosphate <=> Propanoyl-CoA. Propanoyl-CoA + Orthophosphate <=> Propanoyl phosphate + CoA (R00921, EC 2.3.1.8). Catalysed by phosphate acetyltransferase: F9282_12540; putative phosphotransacetylase: F9282_17395.
* 2-Oxobutanoate <=> Propanoyl-CoA. 2-Oxobutanoate + CoA <=> Propanoyl-CoA + Formate (R06987, EC 2.3.1.54). Catalysed by formate C-acetyltransferase: pflB (F9282_05770).
* Enzyme N6-(dihydrolipoyl)lysine => Enzyme N6-(lipoyl)lysine. Enzyme N6-(dihydrolipoyl)lysine + NAD+ <=> Enzyme N6-(lipoyl)lysine + NADH + H+ (R07618, EC 1.8.1.4). Catalysed by dihydrolipoyl dehydrogenase: lpdA (F9282_13705).
* Propanoate <=> Propanoyl phosphate. ATP + Propanoate <=> ADP + Propanoyl phosphate (R01353, EC 2.7.2.1). Catalysed by acetate kinase: F9282_12535.
* Propenoyl-CoA => Propanoyl-CoA. Propanoyl-CoA + NADP+ <=> Propenoyl-CoA + NADPH + H+ (R00919, EC 1.3.1.-). Catalysed by acrylyl-CoA reductase (NADPH): F9282_02395.
* Acetyl-CoA => Malonyl-CoA. ATP + Acetyl-CoA + HCO3- <=> ADP + Orthophosphate + Malonyl-CoA (R00742, EC 6.4.1.2). Catalysed by acetyl-CoA carboxylase, biotin carboxylase subunit: accC (F9282_02380); acetyl-CoA carboxylase carboxyl transferase subunit alpha: accA (F9282_15230), accA (F9282_09370); acetyl-CoA carboxylase carboxyl transferase subunit beta: accD (F9282_12615); acetyl-CoA carboxylase biotin carboxyl carrier protein: accB (F9282_02385); acetyl-CoA/propionyl-CoA/long-chain acyl-CoA carboxylase, biotin carboxylase, biotin carboxyl carrier protein: F9282_01995.
* Succinate <=> Succinyl-CoA. ATP + Succinate + CoA <=> ADP + Orthophosphate + Succinyl-CoA (R00405, EC 6.2.1.5). Catalysed by succinyl-CoA synthetase alpha subunit: sucD (F9282_05030); succinyl-CoA synthetase beta subunit: sucC (F9282_05025).
* Glycerone phosphate => Methylglyoxal. Glycerone phosphate <=> Methylglyoxal + Orthophosphate (R01016, EC 4.2.3.3). Catalysed by methylglyoxal synthase: F9282_06010.
* Methylglyoxal => Hydroxyacetone. Methylglyoxal + NADPH + H+ <=> Hydroxyacetone + NADP+ (R02528, EC 1.1.1.-). Catalysed by NADP-dependent alcohol dehydrogenase: F9282_02955.
* Hydroxyacetone => Propane-1,2-diol. Propane-1,2-diol + NAD+ <=> Hydroxyacetone + NADH + H+ (R10717, EC 1.1.1.6). Catalysed by glycerol dehydrogenase: F9282_17970, F9282_02195.
* (S)-Lactaldehyde <=> Methylglyoxal. (S)-Lactaldehyde + NAD+ <=> Methylglyoxal + NADH + H+ (R10715, EC 1.1.1.6). Catalysed by glycerol dehydrogenase: F9282_17970, F9282_02195.
* Propanal => Propane-1-ol. Propane-1-ol + NAD+ <=> Propanal + NADH + H+ (R02377, EC 1.1.1.202). Catalysed by 1,3-propanediol dehydrogenase: F9282_09120.
